A KEGG organism pathway
Organism: Pannonibacter phragmitetus (Prokaryotes > Bacteria > Alphaproteobacteria > Pannonibacter)
Projected from a reference pathway through KEGG orthologs, so not all of it need apply to this organism.

Genes
* APZ00_06465: endonuclease III [K10773; EC 3.2.2.-, 4.2.99.18]
* APZ00_01405: A/G-specific adenine glycosylase [K03575; EC 3.2.2.31]
* APZ00_06245: 5-hydroxymethyluracil DNA glycosylase [K10563; EC 3.2.2.23, 4.2.99.18]
* APZ00_06915: DNA-3-methyladenine glycosidase [K01247; EC 3.2.2.21]
* APZ00_01525: 3-methyladenine DNA glycosylase [K01246; EC 3.2.2.20]
* APZ00_00805: DNA polymerase [K21929; EC 3.2.2.27]
* APZ00_22105: uracil-DNA glycosylase [K21929; EC 3.2.2.27]
* APZ00_07575: exodeoxyribonuclease III [K01142; EC 3.1.11.2]
* APZ00_19030: exodeoxyribonuclease III [K01142; EC 3.1.11.2]
* APZ00_06260: DNA polymerase I [K02335; EC 2.7.7.7]
* APZ00_16440: single-stranded-DNA-specific exonuclease RecJ [K07462; EC 3.1.-.-]
* APZ00_14425: aromatic ring-opening dioxygenase LigA [K01972; EC 6.5.1.2]

Name of this pathway: Base excision repair - Pannonibacter phragmitetus
KEGG pathway pphr03410
Class: Genetic Information Processing > Replication and repair

Base excision repair (BER) is the predominant DNA damage repair pathway for the processing of small base lesions, derived from oxidation and alkylation damages. BER is normally defined as DNA repair initiated by lesion-specific DNA glycosylases and completed by either of the two sub-pathways: short-patch BER where only one nucleotide is replaced and long-patch BER where 2-13 nucleotides are replaced. Each sub-pathway of BER relies on the formation of protein complexes that assemble at the site of the DNA lesion and facilitate repair in a coordinated fashion. This process of complex formation appears to provide an increase in specificity and efficiency to the BER pathway, thereby facilitating the maintenance of genome integrity by preventing the accumulation of highly toxic repair intermediates.
